Organism: Citrus clementina
Source: MapMan bin assignment (PLAZA 5.0)

Genes assigned to this bin (1):
- LOC18052211 (U3 snoRNP-associated protein-like EMB2271)

MapMan bin: Protein biosynthesis > ribosome biogenesis > small ribosomal subunit (SSU) > SSU processome > pre-40S ribosomal subunit nuclear assembly > assembly factor (Rrp9/YAO1)
Identifier: 17.1.3.2.1.8
Parent bin: Protein biosynthesis > ribosome biogenesis > small ribosomal subunit (SSU) > SSU processome > pre-40S ribosomal subunit nuclear assembly
